# Homologous recombination - Prochlorococcus sp. MIT 0604
KEGG pathway prc03440
Organism: Prochlorococcus sp. MIT 0604 (Prokaryotes > Bacteria > Cyanobacteriota > Prochlorococcus)
Derived from the reference map by orthology, which does not show that the pathway is active here.
Class: Genetic Information Processing > Replication and repair

Homologous recombination (HR) is essential for the accurate repair of DNA double-strand breaks (DSBs), potentially lethal lesions. HR takes place in the late S-G2 phase of the cell cycle and involves the generation of a single-stranded region of DNA, followed by strand invasion, formation of a Holliday junction, DNA synthesis using the intact strand as a template, branch migration and resolution. It is investigated that RecA/Rad51 family proteins play a central role. The breast cancer susceptibility protein Brca2 and the RecQ helicase BLM (Bloom syndrome mutated) are tumor suppressors that maintain genome integrity, at least in part, through HR.

Genes:
  EW14_1981: Single-stranded DNA-binding protein [K03111]
  EW14_1931: DNA recombination and repair protein RecF [K03629]
  EW14_0436: DNA recombination and repair protein RecO [K03584]
  EW14_1237: Recombination protein RecR [K06187]
  EW14_1920: RecA protein [K03553]
  EW14_1372: DNA polymerasee I [K02335; EC 2.7.7.7]
  EW14_0948: Holliday junction DNA helicase RuvA [K03550]
  EW14_1973: Holliday junction DNA helicase RuvB [K03551; EC 5.6.2.4]
  EW14_1193: Crossover junction endodeoxyribonuclease RuvC [K01159; EC 3.1.21.10]
  EW14_0845: ATP-dependent DNA helicase RecG [K03655; EC 5.6.2.4]
  EW14_1243: Exodeoxyribonuclease V beta chain [K03582; EC 3.1.11.5]
  EW14_1245: Exodeoxyribonuclease V gamma chain [K03583; EC 3.1.11.5]
  EW14_1242: Exodeoxyribonuclease V alpha chain [K03581; EC 3.1.11.5]
  EW14_0945: DNA polymerasee III alpha subunit [K02337; EC 2.7.7.7]
  EW14_0001: DNA polymerasee III beta subunit [K02338; EC 2.7.7.7]
  EW14_2026: DNA polymerasee III subunits gamma and tau [K02343; EC 2.7.7.7]
  EW14_2015: DNA polymerasee III delta subunit [K02340; EC 2.7.7.7]
  EW14_0171: DNA polymerasee III delta prime subunit [K02341; EC 2.7.7.7]
  EW14_0666: putative DNA polymerasee III [K02342; EC 2.7.7.7]
  EW14_0542: Helicase PriA essential for oriC/DnaA-independent DNA replication [K04066; EC 5.6.2.4]
